Pathway: Sulfur metabolism - Stratiformator vulcanicus
KEGG pathway svp00920
Organism: Stratiformator vulcanicus (Prokaryotes > Bacteria > Planctomycetota > Stratiformator)
Projected from a reference pathway through KEGG orthologs, so not all of it need apply to this organism.
Only part of this genome's gene assignments is listed here.
Class: Metabolism > Energy metabolism

[Assimilatory sulfate reduction, sulfate => H2S (module M00176, complete in this genome)]
1. Sulfate <=> Adenylyl sulfate. ATP + Sulfate <=> Diphosphate + Adenylyl sulfate (R00529, EC 2.7.7.4). Catalysed by sulfate adenylyltransferase: sat (Pan189_20380).
2. Adenylyl sulfate => 3'-Phosphoadenylyl sulfate. ATP + Adenylyl sulfate <=> ADP + 3'-Phosphoadenylyl sulfate (R00509, EC 2.7.1.25). Catalysed by adenylylsulfate kinase: cysC (Pan189_18590).
3. 3'-Phosphoadenylyl sulfate => Sulfite. Thioredoxin + 3'-Phosphoadenylyl sulfate <=> Thioredoxin disulfide + Sulfite + Adenosine 3',5'-bisphosphate (R02021, EC 1.8.4.8). Catalysed by phosphoadenosine phosphosulfate reductase: cysH (Pan189_02420).
4. Sulfite <=> Hydrogen sulfide. Hydrogen sulfide + 6 Oxidized ferredoxin + 3 H2O <=> Sulfite + 6 Reduced ferredoxin + 6 H+ (R00859, EC 1.8.7.1). Catalysed by sulfite reductase (ferredoxin): sir (Pan189_21200).

[Cysteine biosynthesis, serine => cysteine (module M00021, complete in this genome)]
1. L-Serine => O-Acetyl-L-serine. L-Serine + Acetyl-CoA <=> O-Acetyl-L-serine + CoA (R00586, EC 2.3.1.30). Catalysed by serine O-acetyltransferase: cysE (Pan189_15990).
2. O-Acetyl-L-serine + Hydrogen sulfide => L-Cysteine. O-Acetyl-L-serine + Hydrogen sulfide <=> L-Cysteine + Acetate (R00897, EC 2.5.1.47). Catalysed by cysteine synthase: cysK (Pan189_33610).

[Further reactions]
- 3'-Phosphoadenylyl sulfate => Adenylyl sulfate. 3'-Phosphoadenylyl sulfate + H2O <=> Adenylyl sulfate + Orthophosphate (R00508, EC 3.1.3.7). Catalysed by 3'(2'), 5'-bisphosphate nucleotidase: cysQ (Pan189_31890); bifunctional oligoribonuclease and PAP phosphatase NrnA: Pan189_25730.
- L-Homoserine => O-Succinyl-L-homoserine. Succinyl-CoA + L-Homoserine <=> CoA + O-Succinyl-L-homoserine (R01777, EC 2.3.1.46). Catalysed by homoserine O-acetyltransferase/O-succinyltransferase: metX (Pan189_02030).

[Modules complete in this genome]
- Cysteine biosynthesis, serine => cysteine (M00021)
- Assimilatory sulfate reduction, sulfate => H2S (M00176)
